A KEGG organism pathway
Organism: Acanthaster planci (crown-of-thorns starfish) (Eukaryotes > Animals > other Deuterostomes > Echinoderms)
Derived from the reference map by orthology, which does not show that the pathway is active here.

Genes:
sf1 (110979521): splicing factor 1-like isoform X1 [K13095]
110989454: splicing factor U2AF 35 kDa subunit-like [K12836]
u2af2 (110976234): splicing factor U2AF 50 kDa subunit-like [K12837]
ddx46 (110977574): probable ATP-dependent RNA helicase DDX46 [K12811; EC 5.6.2.7]
110984794: spliceosome RNA helicase DDX39B-like [K12812; EC 5.6.2.7]
110973540: probable ATP-dependent RNA helicase DDX23 [K12858; EC 5.6.2.7]
snrnp200 (110977056): U5 small nuclear ribonucleoprotein 200 kDa helicase-like [K12854; EC 5.6.2.6]
eftud2 (110989613): 116 kDa U5 small nuclear ribonucleoprotein component-like [K12852]
dhx16 (110976404): putative pre-mRNA-splicing factor ATP-dependent RNA helicase DHX16 [K12813; EC 5.6.2.6]
110974872: G patch domain and KOW motifs-containing protein-like isoform X1 [K13101]
110989817: pre-mRNA-splicing factor CWC25 homolog isoform X1 [K28450]
110981436: coiled-coil domain-containing protein 94-like [K28527]
dhx38 (110981332): pre-mRNA-splicing factor ATP-dependent RNA helicase PRP16-like [K12815; EC 5.6.2.6]
110978850: pre-mRNA-processing factor 17-like isoform X1 [K12816]
prpf18 (110986392): pre-mRNA-splicing factor 18-like [K12817]
110973812: pre-mRNA-splicing factor SLU7-like [K12819]
110973380: LOW QUALITY PROTEIN: ATP-dependent RNA helicase DHX8-like [K12818; EC 5.6.2.6]
110973539: ATP-dependent RNA helicase DEAH12, chloroplastic-like [K12818; EC 5.6.2.6]
110973774: putative pre-mRNA-splicing factor ATP-dependent RNA helicase PRP1 [K12820; EC 5.6.2.6]
110982999: small nuclear ribonucleoprotein-associated protein B'-like [K11086]
snrpd1 (110988665): small nuclear ribonucleoprotein Sm D1 [K11087]
snrpd2 (110975231): small nuclear ribonucleoprotein Sm D2 [K11096]
snrpd3 (110976572): small nuclear ribonucleoprotein Sm D3-like [K11088]
110973120: small nuclear ribonucleoprotein E-like [K11097]
snrpf (110989179): small nuclear ribonucleoprotein F [K11098]
110981264: small nuclear ribonucleoprotein G-like [K11099]
snrnp70 (110983310): U1 small nuclear ribonucleoprotein 70 kDa-like isoform X1 [K11093]
110983124: U1 small nuclear ribonucleoprotein A-like [K11091]
snrpc (110981125): U1 small nuclear ribonucleoprotein C-like [K11095]
110982551: pre-mRNA-processing factor 40 homolog A-like [K12821]
rbm25 (110986234): LOW QUALITY PROTEIN: RNA-binding protein 25-like [K12822]
110979874: transcription elongation regulator 1-like isoform X1 [K12824]
110982217: RNA-binding protein cabeza-like isoform X1 [K13098]
snrpa1 (110980169): U2 small nuclear ribonucleoprotein A'-like isoform X1 [K11092]
sf3a1 (110984035): splicing factor 3A subunit 1-like [K12825]
sf3a2 (110981595): splicing factor 3A subunit 2-like [K12826]
sf3a3 (110984642): splicing factor 3A subunit 3-like isoform X1 [K12827]
sf3b1 (110983771): splicing factor 3B subunit 1-like [K12828]
sf3b2 (110979620): LOW QUALITY PROTEIN: splicing factor 3B subunit 2-like [K12829]
sf3b3 (110974752): splicing factor 3B subunit 3-like [K12830]
sf3b4 (110979203): splicing factor 3B subunit 4-like [K12831]
sf3b6 (110978311): splicing factor 3B subunit 6-like [K12833]
110978619: PHD finger-like domain-containing protein 5A [K12834]
110973404: ATP-dependent RNA helicase DDX42-like [K12835; EC 5.6.2.7]
110983368: poly(U)-binding-splicing factor PUF60-like isoform X1 [K12838]
110979534: survival of motor neuron-related-splicing factor 30-like [K12839]
110989754: splicing factor 45-like [K12840]
cherp (110977722): calcium homeostasis endoplasmic reticulum protein-like [K12841]
u2surp (110983578): U2 snRNP-associated SURP motif-containing protein-like [K12842]
110978370: U6 snRNA-associated Sm-like protein LSm2 [K12621]
lsm3 (110988583): U6 snRNA-associated Sm-like protein LSm3 isoform X1 [K12622]
lsm4 (110988050): U6 snRNA-associated Sm-like protein LSm4 isoform X1 [K12623]
lsm5 (110981087): U6 snRNA-associated Sm-like protein LSm5 [K12624]
lsm7 (110984200): U6 snRNA-associated Sm-like protein LSm7 [K12626]
lsm8 (110984234): U6 snRNA-associated Sm-like protein LSm8 [K12627]
110974538: U4/U6 small nuclear ribonucleoprotein Prp3-like [K12843]
prpf4 (110989029): LOW QUALITY PROTEIN: U4/U6 small nuclear ribonucleoprotein Prp4-like [K12662]
ppih (110978961): peptidyl-prolyl cis-trans isomerase H-like [K09567; EC 5.2.1.8]
prpf31 (110987023): U4/U6 small nuclear ribonucleoprotein Prp31-like isoform X1 [K12844]
110981887: NHP2-like protein 1 [K12845]
prpf6 (110985736): pre-mRNA-processing factor 6-like [K12855]
prpf8 (110980671): pre-mRNA-processing-splicing factor 8 [K12856]
snrnp40 (110980462): U5 small nuclear ribonucleoprotein 40 kDa protein-like [K12857]
txnl4a (110978000): thioredoxin-like protein 4A [K12859]
110983353: U4/U6.U5 small nuclear ribonucleoprotein 27 kDa protein-like isoform X1 [K12846]
usp39 (110990545): U4/U6.U5 tri-snRNP-associated protein 2-like [K12847]
sart1 (110977631): U4/U6.U5 tri-snRNP-associated protein 1-like [K11984]
zmat2 (110975949): zinc finger matrin-type protein 2-like [K12848]
110977494: pre-mRNA-splicing factor 38A-like [K12849]
110976448: pre-mRNA-splicing factor 38B-like isoform X1 [K12850]
110986359: pre-mRNA-processing factor 19-like [K10599; EC 2.3.2.27]
cdc5l (110974439): cell division cycle 5-like protein [K12860]
bcas2 (110978969): pre-mRNA-splicing factor SPF27-like [K12861]
110979817: pleiotropic regulator 1-like [K12862]
cwc15 (110981017): spliceosome-associated protein CWC15 homolog [K12863]
ctnnbl1 (110974723): beta-catenin-like protein 1 [K12864]
110978560: heat shock 70 kDa protein IV-like [K03283]
110979332: heat shock cognate 71 kDa protein-like [K03283]
110983489: heat shock cognate 71 kDa protein-like [K03283]
110984701: heat shock 70 kDa protein IV-like [K03283]
110989239: heat shock 70 kDa protein II-like [K03283]
pqbp1 (110983700): polyglutamine-binding protein 1-like [K12865]
wbp11 (110980362): WW domain-binding protein 11-like [K12866]
snw1 (110986252): SNW domain-containing protein 1-like [K06063]
110981073: pre-mRNA-splicing factor SYF1-like [K12867]
syf2 (110974442): pre-mRNA-splicing factor SYF2-like [K12868]
crnkl1 (110975211): crooked neck-like protein 1 [K12869]
isy1-rab43 (110982093): pre-mRNA-splicing factor ISY1 homolog [K12870]
ppil1 (110974095): peptidyl-prolyl cis-trans isomerase-like 1 [K12733; EC 5.2.1.8]
ppie (110982723): peptidyl-prolyl cis-trans isomerase E-like isoform X1 [K09564; EC 5.2.1.8]
110974874: coiled-coil domain-containing protein 12-like isoform X1 [K12871]
110978528: pre-mRNA-splicing factor RBM22-like [K12872]
bud31 (110990572): protein BUD31 homolog [K12873]
aqr (110979225): intron-binding protein aquarius-like [K12874]
bud13 (110983048): BUD13 homolog [K13106]
110981697: RNA-binding motif protein, X-linked 2-like isoform X1 [K13107]
snip1 (110974651): FHA domain-containing protein DDL-like [K13108]
acin1 (110983264): apoptotic chromatin condensation inducer in the nucleus-like [K12875]
eif4a3 (110989727): eukaryotic initiation factor 4A-III [K13025; EC 5.6.2.7]
110985889: RNA-binding protein 8A-like [K12876]
110974588: protein mago nashi homolog [K12877]
thoc1 (110985710): THO complex subunit 1-like isoform X1 [K12878]
thoc2 (110977227): THO complex subunit 2-like isoform X1 [K12879]
thoc3 (110989486): THO complex subunit 3-like [K12880]
110980896: THO complex subunit 4-like [K12881]
thoc5 (110976562): THO complex subunit 5 homolog isoform X1 [K13174]
thoc6 (110982030): THO complex subunit 6 homolog [K13175]
110974879: THO complex subunit 7 homolog [K13176]
ncbp1 (110982933): nuclear cap-binding protein subunit 1-like [K12882]
ncbp2 (110981720): nuclear cap-binding protein subunit 2-like [K12883]
110975269: heterogeneous nuclear ribonucleoprotein A1, A2/B1 homolog isoform X1 [K12741]
110975276: heterogeneous nuclear ribonucleoprotein A3 homolog 2-like [K12741]
110975295: heterogeneous nuclear ribonucleoprotein A3-like [K12741]
110975327: glycine-rich RNA-binding protein 2-like [K12741]
110975993: heterogeneous nuclear ribonucleoprotein A1-like 2 [K12741]
110980952: RNA-binding motif protein, X chromosome-like isoform X1 [K12885]
110986775: heterogeneous nuclear ribonucleoprotein K-like isoform X1 [K12886]
110978687: serine/arginine-rich splicing factor 1A-like [K12890]
110978689: serine/arginine-rich splicing factor 1-like [K12890]
110980290: serine/arginine-rich splicing factor 2-like [K12891]
LOC110975508 (110975508): serine/arginine-rich splicing factor 3-like [K12892]
110975229: serine/arginine-rich splicing factor 6-like isoform X1 [K12893]
LOC110975115 (110975115): serine/arginine-rich splicing factor 7-like [K12896]
LOC110975116 (110975116): serine/arginine-rich splicing factor 7-like [K12896]
LOC110975408 (110975408): probable splicing factor, arginine/serine-rich 6 isoform X1 [K12896]
LOC110975420 (110975420): serine/arginine-rich splicing factor 7-like [K12896]
LOC110975421 (110975421): serine/arginine-rich splicing factor 7-like isoform X1 [K12896]
LOC110975446 (110975446): probable splicing factor, arginine/serine-rich 6 isoform X1 [K12896]
LOC110984482 (110984482): serine/arginine-rich splicing factor 7-like isoform X1 [K12896]
110989260: transformer-2 protein homolog alpha-like isoform X1 [K12897]
110987882: serine/arginine-rich splicing factor 10-like isoform X1 [K12900]

The pathway described above: Spliceosome - Acanthaster planci (crown-of-thorns starfish)
KEGG pathway aplc03040
Class: Genetic Information Processing > Transcription

After transcription, eukaryotic mRNA precursors contain protein-coding exons and noncoding introns. In the following splicing, introns are excised and exons are joined by a macromolecular complex, the spliceosome. The standard spliceosome is made up of five small nuclear ribonucleoproteins (snRNPs), U1, U2, U4, U5, and U6 snRNPs, and several spliceosome-associated proteins (SAPs). Spliceosomes are not a simple stable complex, but a dynamic family of particles that assemble on the mRNA precursor and help fold it into a conformation that allows transesterification to proceed. Various spliceosome forms (e.g. A-, B- and C-complexes) have been identified.
